Organism: Bambusicola thoracicus. Proteins placed by automatic annotation (unreviewed entries).

Member: sulfite oxidase (EC 1.8.3.1). Genes: CIB84_016900 (A0A2P4S5E3)
  sulfite + O2 + H2O = sulfate + H2O2 [RHEA:24600]

Pathway: sulfur metabolism (energy metabolism) in Bambusicola thoracicus.
